Pyruvate fermentation to lactate in Mystacornis crossleyi

Class: Fermentation. Proteins placed by automatic annotation (unreviewed entries).

Sub-pathway: (S)-lactate from pyruvate
Step 1 of 1: L-lactate dehydrogenase (EC 1.1.1.27). Genes: Ldha (MYSCRO_R06768, A0A7L2S3D4), Ldhb (MYSCRO_R02572, A0A7L2S7U4)
  (S)-lactate + NAD(+) = pyruvate + NADH + H(+) [RHEA:23444]
